# Protein biosynthesis > ribosome biogenesis > small ribosomal subunit (SSU) > SSU proteome > component RPS18

Organism: Phyllostachys edulis
Source: MapMan bin assignment (PLAZA 5.0)

Genes assigned to this bin (4):
- PH02Gene06720
- PH02Gene08742
- PH02Gene11873
- PH02Gene12168

Identifier: 17.1.3.1.20
Parent bin: Protein biosynthesis > ribosome biogenesis > small ribosomal subunit (SSU) > SSU proteome
